Pathway: Teichoic acid biosynthesis - Vibrio mediterranei
KEGG pathway vsh00552
Organism: Vibrio mediterranei (Prokaryotes > Bacteria > other Gammaproteobacteria > Vibrio)
Derived from the reference map by orthology, which does not show that the pathway is active here.
Class: Metabolism > Glycan biosynthesis and metabolism

Reactions
* di-trans,poly-cis-Undecaprenyl diphosphate => di-trans,poly-cis-Undecaprenyl phosphate. di-trans,poly-cis-Undecaprenyl diphosphate + H2O <=> di-trans,poly-cis-Undecaprenyl phosphate + Orthophosphate (R05627, EC 3.6.1.27). Catalysed by undecaprenyl-diphosphatase: BSZ05_08880; undecaprenyl-diphosphatase: BSZ05_09230.
* UDP-N-acetyl-D-glucosamine + di-trans,poly-cis-Undecaprenyl phosphate => N-Acetyl-alpha-D-glucosaminyl-diphospho-ditrans,octacis-undecaprenol. UDP-N-acetyl-D-glucosamine + di-trans,poly-cis-Undecaprenyl phosphate <=> N-Acetyl-alpha-D-glucosaminyl-diphospho-ditrans,octacis-undecaprenol + UMP (R12859, EC 2.7.8.33). Catalysed by UDP-GlcNAc:undecaprenyl-phosphate/decaprenyl-phosphate GlcNAc-1-phosphate transferase: BSZ05_05110, BSZ05_05115.
* UDP-N-acetyl-alpha-D-glucosamine => UDP-2-acetamido-4-dehydro-2,6-dideoxyglucose. UDP-N-acetyl-alpha-D-glucosamine <=> UDP-2-acetamido-4-dehydro-2,6-dideoxyglucose + H2O (R10266, EC 4.2.1.135). Catalysed by UDP-N-acetylglucosamine 4,6-dehydratase: BSZ05_05000.
